# Pyrimidine metabolism - Candidatus Schneideria nysicola
KEGG pathway sny00240
Organism: Candidatus Schneideria nysicola (Prokaryotes > Bacteria > Enterobacteria > Schneideria)
Derived from the reference map by orthology, which does not show that the pathway is active here.
Class: Metabolism > Nucleotide metabolism

## Pyrimidine ribonucleotide biosynthesis, UMP => UDP/UTP,CDP/CTP (module M00052, complete in this genome)
Step 1: UMP <=> UDP. ATP + UMP <=> ADP + UDP (R00158, EC 2.7.4.22). Catalysed by uridylate kinase: pyrH (KEC38_01650).
Step 2: UDP <=> UTP. ATP + UDP <=> ADP + UTP (R00156, EC 2.7.4.6). Catalysed by nucleoside-diphosphate kinase: ndk (KEC38_02660).
Step 3: UTP => CTP. ATP + UTP + Ammonia <=> ADP + Orthophosphate + CTP (R00571, EC 6.3.4.2). Catalysed by CTP synthase: KEC38_01570. Alternatively: ATP + UTP + L-Glutamine + H2O <=> ADP + Orthophosphate + CTP + L-Glutamate (R00573, EC 6.3.4.2). Catalysed by CTP synthase: KEC38_01570.
Step 4: CTP <=> CDP. ATP + CDP <=> ADP + CTP (R00570, EC 2.7.4.6). Catalysed by nucleoside-diphosphate kinase: ndk.

## Deoxyribonucleotide biosynthesis, ADP/GDP/CDP/UDP => dATP/dGTP/dCTP/dUTP (module M00053, complete in this genome)
Step 1: ADP => dADP. dADP + Thioredoxin disulfide + H2O <=> Thioredoxin + ADP (R02017, EC 1.17.4.1). Catalysed by ribonucleoside-diphosphate reductase alpha chain: nrdA (KEC38_01320); ribonucleoside-diphosphate reductase beta chain: nrdB (KEC38_01325).
Step 2: dADP => dATP. ATP + dADP <=> ADP + dATP (R01137, EC 2.7.4.6). Catalysed by nucleoside-diphosphate kinase: ndk.
Step 3: New starting compound: GDP => dGDP. dGDP + Thioredoxin disulfide + H2O <=> GDP + Thioredoxin (R02019, EC 1.17.4.1). Catalysed by ribonucleoside-diphosphate reductase alpha chain: nrdA; ribonucleoside-diphosphate reductase beta chain: nrdB.
Step 4: dGDP => dGTP. ATP + dGDP <=> ADP + dGTP (R01857, EC 2.7.4.6). Catalysed by nucleoside-diphosphate kinase: ndk.
Step 5: New starting compound: CDP => dCDP. dCDP + Thioredoxin disulfide + H2O <=> Thioredoxin + CDP (R02024, EC 1.17.4.1). Catalysed by ribonucleoside-diphosphate reductase alpha chain: nrdA; ribonucleoside-diphosphate reductase beta chain: nrdB.
Step 6: dCDP <=> dCTP. ATP + dCDP <=> ADP + dCTP (R02326, EC 2.7.4.6). Catalysed by nucleoside-diphosphate kinase: ndk.
Step 7: New starting compound: UDP => dUDP. dUDP + Thioredoxin disulfide + H2O <=> Thioredoxin + UDP (R02018, EC 1.17.4.1). Catalysed by ribonucleoside-diphosphate reductase alpha chain: nrdA; ribonucleoside-diphosphate reductase beta chain: nrdB.
Step 8: dUDP <=> dUTP. ATP + dUDP <=> ADP + dUTP (R02331, EC 2.7.4.6). Catalysed by nucleoside-diphosphate kinase: ndk.

## Pyrimidine deoxyribonucleotide biosynthesis, UDP => dTTP (module M00938, partly present)
Step 1: UDP => dUDP. Reaction R02018 (nrdA, nrdB), as in step 7 of module M00053.
Step 2: dUDP <=> dUTP. Reaction R02331 (ndk), as in step 8 of module M00053.
Step 3: dUTP => dUMP. dUTP + H2O <=> dUMP + Diphosphate (R02100, EC 3.6.1.23). Catalysed by dUTP diphosphatase: dut (KEC38_00145).
Step 4: dUMP => dTMP. dUMP + 5,10-Methylenetetrahydrofolate <=> Dihydrofolate + dTMP (R02101, EC 2.1.1.45). Catalysed by thymidylate synthase: thyA (KEC38_01060).
Step 5: dTMP => dTDP. Reaction R02094. No gene is listed for this step.
Step 6: dTDP <=> dTTP. ATP + dTDP <=> ADP + dTTP (R02093, EC 2.7.4.6). Catalysed by nucleoside-diphosphate kinase: ndk.

## Further reactions
Uracil => UMP. UMP + Diphosphate <=> Uracil + 5-Phospho-alpha-D-ribose 1-diphosphate (R00966, EC 2.4.2.9). Catalysed by uracil phosphoribosyltransferase: upp (KEC38_02905).
CMP <=> CDP. ATP + CMP <=> ADP + CDP (R00512, EC 2.7.4.25). Catalysed by CMP/dCMP kinase: cmk (KEC38_02130).
dCMP <=> dCDP. ATP + dCMP <=> ADP + dCDP (R01665, EC 2.7.4.25). Catalysed by CMP/dCMP kinase: cmk.
2'-Deoxy-5-hydroxymethylcytidine-5'-diphosphate => 2'-Deoxy-5-hydroxymethylcytidine-5'-triphosphate. 2'-Deoxy-5-hydroxymethylcytidine-5'-diphosphate + ATP <=> 2'-Deoxy-5-hydroxymethylcytidine-5'-triphosphate + ADP (R00139, EC 2.7.4.6). Catalysed by nucleoside-diphosphate kinase: ndk.
dCTP => dUTP. dCTP + H2O <=> dUTP + Ammonia (R02325, EC 3.5.4.13). Catalysed by dCTP deaminase: dcd (KEC38_01985).

## Modules complete in this genome
Pyrimidine ribonucleotide biosynthesis, UMP => UDP/UTP,CDP/CTP (M00052)
Deoxyribonucleotide biosynthesis, ADP/GDP/CDP/UDP => dATP/dGTP/dCTP/dUTP (M00053)
